Organism: Sutcliffiella cohnii DSM 6307, genome GCF_002250055.1 (Bacilli); 11 of 12 orthologous groups of one pathway present.

- ModA, ABC-type molybdate transport system, periplasmic component (COG0725): BC6307_RS08425 (WP_066411889.1, 264 aa)
- ModB, ABC-type molybdate transport system, permease component (COG4149): BC6307_RS08430 (WP_066411887.1, 217 aa)
- MoaA, GTP 3',8-cyclase MoaA (COG2896; EC 4.1.99.22): BC6307_RS03415 (WP_066416736.1, 340 aa)
  GTP + AH2 + S-adenosyl-L-methionine = (8S)-3',8-cyclo-7,8-dihydroguanosine 5'-triphosphate + 5'-deoxyadenosine + L-methionine + A + H(+)
- MoaC, Molybdenum cofactor biosynthesis enzyme MoaC (COG0315; EC 4.6.1.17): BC6307_RS03425 (WP_066416731.1, 161 aa)
  (8S)-3',8-cyclo-7,8-dihydroguanosine 5'-triphosphate = cyclic pyranopterin phosphate + diphosphate
- MoaE, Molybdopterin synthase catalytic subunit MoaE (COG0314; EC 2.8.1.12): BC6307_RS03460 (WP_066416717.1, 153 aa)
  2 [molybdopterin-synthase sulfur-carrier protein]-C-terminal-Gly-aminoethanethioate + cyclic pyranopterin phosphate + H2O = molybdopterin + 2 [molybdopterin-synthase sulfur-carrier protein]-C-terminal Gly-Gly + 2 H(+)
- MoaD, Molybdopterin synthase sulfur carrier subunit MoaD (COG1977; EC 2.8.1.12): BC6307_RS03465 (WP_066416714.1, 77 aa)
  2 [molybdopterin-synthase sulfur-carrier protein]-C-terminal-Gly-aminoethanethioate + cyclic pyranopterin phosphate + H2O = molybdopterin + 2 [molybdopterin-synthase sulfur-carrier protein]-C-terminal Gly-Gly + 2 H(+)
- MobA, Molybdopterin-guanine dinucleotide biosynthesis protein A (COG0746; EC 2.7.7.77): BC6307_RS03495 (WP_066416701.1, 194 aa)
  Mo-molybdopterin + GTP + H(+) = Mo-molybdopterin guanine dinucleotide + diphosphate
- MobB, Molybdopterin-guanine dinucleotide biosynthesis adapter protein (COG1763): BC6307_RS03455 (WP_157729272.1, 169 aa)
- ThiF, Molybdopterin biosynthesis adenylyltransferase (COG0476; EC 2.7.7.80): BC6307_RS03435 (WP_066416727.1, 336 aa), BC6307_RS03710 (WP_066417181.1, 338 aa)
  [molybdopterin-synthase sulfur-carrier protein]-C-terminal Gly-Gly + ATP + H(+) = [molybdopterin-synthase sulfur-carrier protein]-C-terminal Gly-Gly-AMP + diphosphate
- MoeA, Molybdopterin Mo-transferase (COG0303; EC 2.10.1.1): BC6307_RS03450 (WP_066416722.1, 441 aa)
  adenylyl-molybdopterin + molybdate = Mo-molybdopterin + AMP + H(+)
- MoaB, Molybdopterin adenylyltransferase MoaB/MogA (COG0521; EC 2.7.7.75): BC6307_RS03430 (WP_066416729.1, 164 aa)
  molybdopterin + ATP + H(+) = adenylyl-molybdopterin + diphosphate
Not found in this genome: ModC (COG4148)

Pathway or system: Molybdopterin biosynthesis.
